Pathway: Sulfur relay system - Chlamydophila parapsittaci
KEGG pathway cpaa04122
Organism: Chlamydophila parapsittaci (Prokaryotes > Bacteria > Chlamydiota > Chlamydia)
The steps and any description are KEGG's general ones. This genome's genes are matched to them by orthology.
Only part of this genome's gene assignments is listed here.
Class: Genetic Information Processing > Folding, sorting and degradation

## Genes
  mnmA (FI836_04505): tRNA-uridine 2-sulfurtransferase [K00566; EC 2.8.1.13]
